Organism: Xanthomonas albilineans GPE PC73. Proteins placed by automatic annotation (unreviewed entries).

Other members. Genes: opgH (XALc_2589, D2UFA7), opgD (XALc_3161, D2UGX9)

Pathway: osmoregulated periplasmic glucan (OPG) biosynthesis (glycan metabolism) in Xanthomonas albilineans GPE PC73.
